EMBL GEMs Halocynthiibacter arcticus PAMC 20958: Glycerolipid metabolism
Organism: Halocynthiibacter arcticus PAMC 20958
3 reactions and 4 genes.
The model file names no subsystems; reactions are grouped by the subsystem or pathway that their identifiers have in BiGG, VMH, KEGG or MetaCyc, so a group may be only a fragment of its pathway.

1. Alcohol dehydrogenase  glycerol  NADP (ALCD19y), EC 1.1.1.72
   D-Glyceraldehyde + H+ + NADPH -> Glycerol + NADP+  (cytosol)
   Genes: WP_039003652.1 or WP_039004638.1

2. Dihydroxyacetone kinase (DHAK), EC 2.7.1.29
   ATP + Dihydroxyacetone -> ADP + Dihydroxyacetone phosphate + H+  (cytosol)
   Genes: WP_039003651.1

3. D-Glyceraldehyde dehydrogenase (GLYALDDr), EC 1.2.1.3
   D-Glyceraldehyde + H2O + NAD+ -> (R)-Glycerate + 2 H+ + NADH  (cytosol)
   Genes: WP_039001971.1

Genes: WP_039003652.1, WP_039004638.1, WP_039003651.1, WP_039001971.1